UDP-alpha-D-glucuronate biosynthesis in Luteitalea pratensis

Class: Nucleotide-sugar biosynthesis. Proteins placed by automatic annotation (unreviewed entries).

Sub-pathway: UDP-alpha-D-glucuronate from UDP-alpha-D-glucose
Step 1 of 1: UDP-glucose 6-dehydrogenase (EC 1.1.1.22). Genes: tuaD_1 (LuPra_03837, A0A143PRZ4), tuaD_2 (LuPra_04984, A0A143PTR1)
  UDP-alpha-D-glucose + 2 NAD(+) + H2O = UDP-alpha-D-glucuronate + 2 NADH + 3 H(+) [RHEA:23596]
